Organism: Breznakia blatticola. Proteins placed by automatic annotation (unreviewed entries).

Sub-pathway: D-xylulose 5-phosphate from L-arabinose (bacterial route)
Step 1 of 3: L-arabinose isomerase (EC 5.3.1.4). Genes: araA (EDD63_10488, A0A4R8A5D4)
  beta-L-arabinopyranose = L-ribulose [RHEA:14821]

Pathway: L-arabinose degradation via L-ribulose (carbohydrate degradation) in Breznakia blatticola.
